Organism: Thermodesulfobacterium geofontis OPF15, genome GCF_000215975.1 (Thermodesulfobacteriota); 5 of 9 orthologous groups of one pathway present.

- FolE2, GTP cyclohydrolase II (COG1469; EC 3.5.4.16): TOPB45_RS02400 (WP_013909264.1, 259 aa)
  GTP + H2O = 7,8-dihydroneopterin 3'-triphosphate + formate + H(+)
- NIF3, GTP cyclohydrolase II (COG0327; EC 3.5.4.16): TOPB45_RS08275 (WP_013910383.1, 270 aa)
  GTP + H2O = 7,8-dihydroneopterin 3'-triphosphate + formate + H(+)
- FolK, 7,8-dihydro-6-hydroxymethylpterin-pyrophosphokinase (COG0801; EC 2.7.6.3): TOPB45_RS01910 (WP_041430314.1, 155 aa)
  6-hydroxymethyl-7,8-dihydropterin + ATP = (7,8-dihydropterin-6-yl)methyl diphosphate + AMP + H(+)
- FolP, Dihydropteroate synthase (COG0294; EC 2.5.1.15): TOPB45_RS07045 (WP_013910144.1, 280 aa)
  (7,8-dihydropterin-6-yl)methyl diphosphate + 4-aminobenzoate = 7,8-dihydropteroate + diphosphate
- FolC, Folylpolyglutamate synthase/Dihydrofolate synthase (COG0285; EC 6.3.2.12;EC 6.3.2.17): TOPB45_RS05490 (WP_013909852.1, 429 aa)
  7,8-dihydropteroate + L-glutamate + ATP = 7,8-dihydrofolate + ADP + phosphate + H(+); (6S)-5,6,7,8-tetrahydrofolyl-(gamma-L-Glu)(n) + L-glutamate + ATP = (6S)-5,6,7,8-tetrahydrofolyl-(gamma-L-Glu)(n+1) + ADP + phosphate + H(+)
Not found in this genome: FolE (COG0302), PhoA (COG1785), FolB (COG1539), FolA (COG0262)

Pathway or system: Folate biosynthesis.
